MapMan bin: RNA processing > RNA modification > thiolation > CTU1-URM1 pathway > CTU1-CTU2 tRNA thiouridylase complex > component CTU2
Species: Beta vulgaris
Database: MapMan bin assignment (PLAZA 5.0)
Identifier: 16.5.5.1.4.2
Parent bin: RNA processing > RNA modification > thiolation > CTU1-URM1 pathway > CTU1-CTU2 tRNA thiouridylase complex

Genes assigned to this bin (1):
- EL10Ac3g07091
